Hexose metabolism in Pedobacter jejuensis

Class: Carbohydrate metabolism. Proteins placed by automatic annotation (unreviewed entries).

Member: aldose 1-epimerase (EC 5.1.3.3). Genes: D7004_12430 (A0A3N0BTF5), D7004_09930 (A0A3N0BW31)
  alpha-D-glucose = beta-D-glucose [RHEA:10264]
